L-rhamnose degradation in Treponema maltophilum ATCC 51939

Class: Carbohydrate degradation. Proteins placed by automatic annotation (unreviewed entries).

Sub-pathway: glycerone phosphate from L-rhamnose
Step 1 of 3: L-rhamnose isomerase (EC 5.3.1.14). Genes: rhaA (HMPREF9194_02239, S3L515)
  L-rhamnopyranose = L-rhamnulose [RHEA:23160]
